# Cytoskeleton organisation > microfilament network > actin-membrane compartment interaction > NET-type actin-membrane nexus protein families > actin-binding protein (NET2)

Organism: Beta vulgaris
Source: MapMan bin assignment (PLAZA 5.0)

Genes assigned to this bin (2):
- EL10Ac6g15203
- EL10Ac1g00994

Identifier: 20.2.5.1.2
Parent bin: Cytoskeleton organisation > microfilament network > actin-membrane compartment interaction > NET-type actin-membrane nexus protein families
